L-lysine biosynthesis via DAP pathway in Plasmopara halstedii

Class: Amino-acid biosynthesis. Proteins placed by automatic annotation (unreviewed entries).

Sub-pathway: (S)-tetrahydrodipicolinate from L-aspartate
Step 2 of 4: aspartate-semialdehyde dehydrogenase (EC 1.2.1.11). Genes: A0A0N7L768
  L-aspartate 4-semialdehyde + phosphate + NADP(+) = 4-phospho-L-aspartate + NADPH + H(+) [RHEA:24284]
Step 3 of 4: 4-hydroxy-tetrahydrodipicolinate synthase (EC 4.3.3.7). Genes: A0A0N7L4B3
  L-aspartate 4-semialdehyde + pyruvate = (2S,4S)-4-hydroxy-2,3,4,5-tetrahydrodipicolinate + H2O + H(+) [RHEA:34171]

Not placed at a step:
Other members. Genes: A0A0P1B6A7
